Menaquinone biosynthesis in Amycolatopsis orientalis

Class: Quinol/quinone metabolism. Proteins placed by automatic annotation (unreviewed entries).

Sub-pathway: menaquinol from 1,4-dihydroxy-2-naphthoate
Step 1 of 2: 1,4-dihydroxy-2-naphthoate polyprenyltransferase (EC 2.5.1.74). Genes: menA (SD37_38685, A0A193C916)
  an all-trans-polyprenyl diphosphate + 1,4-dihydroxy-2-naphthoate + H(+) = a 2-demethylmenaquinol + CO2 + diphosphate [RHEA:26478]
Step 2 of 2: demethylmenaquinone methyltransferase (EC 2.1.1.163). Genes: menG (SD37_38635, A0A193C906)
  a 2-demethylmenaquinol + S-adenosyl-L-methionine = a menaquinol + S-adenosyl-L-homocysteine + H(+) [RHEA:42640]

Not placed at a step:
Member: o-succinylbenzoate synthase (EC 4.2.1.113). Genes: menC (SD37_03795, A0A193BRR0)
  (1R,6R)-6-hydroxy-2-succinyl-cyclohexa-2,4-diene-1-carboxylate = 2-succinylbenzoate + H2O [RHEA:10196]
Member: 2-succinyl-5-enolpyruvyl-6-hydroxy-3-cyclohexene-1-carboxylic-acid synthase (EC 2.2.1.9). Genes: menD (SD37_38670, A0A193C8J5)
  isochorismate + 2-oxoglutarate + H(+) = 5-enolpyruvoyl-6-hydroxy-2-succinyl-cyclohex-3-ene-1-carboxylate + CO2 [RHEA:25593]
Member: 1,4-dihydroxy-2-naphthoyl-CoA synthase (EC 4.1.3.36). Genes: menB (SD37_38675, A0A193C8X3)
  2-succinylbenzoyl-CoA + H(+) = 1,4-dihydroxy-2-naphthoyl-CoA + H2O [RHEA:26562]
Other members. Genes: SD37_17335 (A0A193BYI6), SD37_21675 (A0A193C0Q2)
